Chromatin organisation > histone chaperone activities > HIRA histone chaperone complex > component UBN
Micromonas commoda, MapMan bin assignment (PLAZA 5.0)

Identifier: 12.2.3.2
Parent bin: Chromatin organisation > histone chaperone activities > HIRA histone chaperone complex

Genes assigned to this bin (1):
- MCO05G238
